Valine, leucine and isoleucine degradation - Halodesulfurarchaeum formicicum HTSR1
KEGG pathway halh00280
Organism: Halodesulfurarchaeum formicicum HTSR1 (Prokaryotes > Archaea > Methanobacteriota > Halodesulfurarchaeum)
The steps and any description are KEGG's general ones. This genome's genes are matched to them by orthology.
Class: Metabolism > Amino acid metabolism

## Reactions
L-Leucine <=> 4-Methyl-2-oxopentanoate. L-Leucine + 2-Oxoglutarate <=> 4-Methyl-2-oxopentanoate + L-Glutamate (R01090, EC 2.6.1.42). Catalysed by branched-chain amino acid aminotransferase: HTSR_0277, pabC (HTSR_0298).
Enzyme N6-(dihydrolipoyl)lysine => Enzyme N6-(lipoyl)lysine. Enzyme N6-(dihydrolipoyl)lysine + NAD+ <=> Enzyme N6-(lipoyl)lysine + NADH + H+ (R07618, EC 1.8.1.4). Catalysed by dihydrolipoyl dehydrogenase: HTSR_0182.
Acetyl-CoA <=> Acetoacetyl-CoA. 2 Acetyl-CoA <=> CoA + Acetoacetyl-CoA (R00238, EC 2.3.1.9). Catalysed by acetyl-CoA C-acetyltransferase: fadA (HTSR_1165).
Acetyl-CoA + Acetoacetyl-CoA => (S)-3-Hydroxy-3-methylglutaryl-CoA. (S)-3-Hydroxy-3-methylglutaryl-CoA + CoA <=> Acetyl-CoA + H2O + Acetoacetyl-CoA (R01978, EC 2.3.3.10). Catalysed by hydroxymethylglutaryl-CoA synthase: HTSR_0497.
(S)-Methylmalonate semialdehyde => Methylmalonate. (S)-Methylmalonate semialdehyde + NAD+ + H2O <=> Methylmalonate + NADH + H+ (R03869, EC 1.2.1.3). Catalysed by aldehyde dehydrogenase (NAD+): HTSR_0222.
L-Valine <=> 3-Methyl-2-oxobutanoic acid. L-Valine + 2-Oxoglutarate <=> 3-Methyl-2-oxobutanoic acid + L-Glutamate (R01214, EC 2.6.1.42). Catalysed by branched-chain amino acid aminotransferase: HTSR_0277, pabC.
L-Isoleucine <=> (S)-3-Methyl-2-oxopentanoic acid. L-Isoleucine + 2-Oxoglutarate <=> (S)-3-Methyl-2-oxopentanoic acid + L-Glutamate (R02199, EC 2.6.1.42). Catalysed by branched-chain amino acid aminotransferase: HTSR_0277, pabC.
